Pentose phosphate pathway in Pediococcus claussenii ATCC BAA-344

Class: Carbohydrate degradation. Proteins placed by automatic annotation (unreviewed entries).

Sub-pathway: D-ribose 5-phosphate from D-ribulose 5-phosphate (non-oxidative stage)
Step 1 of 1: ribose-5-phosphate isomerase (EC 5.3.1.6). Genes: rpiA (PECL_372, G8PB52)
  aldehydo-D-ribose 5-phosphate = D-ribulose 5-phosphate [RHEA:14657]

Sub-pathway: D-ribulose 5-phosphate from D-glucose 6-phosphate (oxidative stage)
Step 1 of 3: glucose-6-phosphate dehydrogenase (NADP(+)) (EC 1.1.1.49); glucose-6-phosphate dehydrogenase [NAD(P)(+)] (EC 1.1.1.363). Genes: zwf (PECL_719, G8PCM5)
  D-glucose 6-phosphate + NADP(+) = 6-phospho-D-glucono-1,5-lactone + NADPH + H(+) [RHEA:15841]
Step 3 of 3: phosphogluconate dehydrogenase (NADP(+)-dependent, decarboxylating) (EC 1.1.1.44). Genes: gnd (PECL_1121, G8PDP7)
  6-phospho-D-gluconate + NADP(+) = D-ribulose 5-phosphate + CO2 + NADPH [RHEA:10116]
